TRABD
Organism: Homo sapiens
Evidence: text mining, prediction, high-throughput screens or automatic expansion of pathway diagrams; not curated as such by hand
Identifier: Q9H4I3
Protein name: TraB domain-containing protein

Text-mined or predicted regulation:
1. E2F4 (Transcription factor E2F4) regulates transcription of TRABD [ARACNe-GTEx, HTRIdb, PAZAR, DoRothEA confidence D; PMID 17531812]
2. Transcription factors without a cited paper, each regulates transcription of TRABD: BHLHE22, CTCFL, MBD2, PAX5, SIX5, ZEB1, ZNF207 [ReMap, DoRothEA confidence D]; CEBPA, ESR1, FOS, HNF4A, SOX2, TFAP2C [PAZAR, DoRothEA confidence D]; GTF2B [ENCODE-proximal]; TCF3 [ARACNe-GTEx, ReMap, DoRothEA confidence C]; THAP1 [JASPAR, ReMap, DoRothEA confidence C]